Pathway: mTOR signaling pathway - Etheostoma cragini (Arkansas darter)
KEGG pathway ecra04150
Organism: Etheostoma cragini (Arkansas darter) (Eukaryotes > Animals > Fishes > other Teleostei)
Genes are placed on KEGG's reference pathway by orthology. The organism may not use every step.
Class: Environmental Information Processing > Signal transduction

[Interactions and regulation (reference wiring, genes placed by orthology)]
  L-Leucine inhibits sesn2.
  sesn2 inhibits mios group (mios, seh1l, wdr24, sec13).
  mios group inhibits depdc5/nprl2/nprl3.
  depdc5/nprl2/nprl3 inhibits rraga.
  rraga binds rragd/rragca/rragcb.
  L-Arginine inhibits castor1.
  castor1 inhibits mios group.
  castor1 binds castor2.
  slc7a5/117947973 [SLC7A5] binds slc3a2a/117940693 [SLC3A2]/117942188 [SLC3A2].
  AMP activates prkaa2/prkaa1.
  prkaa2/prkaa1 activates the complex of tsc1a/tsc1b/tsc2 + tbc1d7 by phosphorylation.
  prkaa2/prkaa1 inhibits mtor by phosphorylation.
  The complex of tsc1a/tsc1b/tsc2 + tbc1d7 inhibits rhebl1/rheb.
  rhebl1/rheb activates mtor.
  mtor binds mlst8, telo2, rptor and tti1.
  mtor activates clip1a group (clip1a, clip1b, 117939074 [CLIP1], 117948072 [CLIP1]), 117946625 [GRB10]/117957011 [GRB10], lpin1 group (lpin1, lpin2, 117938143 [LPIN], 117943220 [LPIN], si:ch73-21k16.1) and rps6kb1b/rps6kb1a/117957782 [RPS6KB] by phosphorylation.
  mtor inhibits ulk1a/ulk1b/ulk2 and 117945052 [EIF4EBP1]/117959637 [EIF4EBP1] by phosphorylation.
  telo2 binds tti1.
  117945052 [EIF4EBP1]/117959637 [EIF4EBP1] inhibits eif4eb group (eif4eb, eif4ea, eif4e2, eif4e1c, 117940918 [EIF4E]).
  rps6kb1b/rps6kb1a/117957782 [RPS6KB] activates eif4ba and rps6 by phosphorylation.
  The complex of stk11 + strada/stradb + cab39l/cab39/cab39l1 activates prkaa2/prkaa1 by phosphorylation.
  slc38a9 activates lamtor1 group (lamtor1, lamtor2, lamtor3, lamtor5).
  lamtor1 group activates the complex of rraga + rragd/rragca/rragcb.
  The complex of rraga + rragd/rragca/rragcb activates mtor.
  atp6v1ab group (atp6v1ab, atp6v1b2a, atp6v1c2, atp6v1c1b, atp6v1d, atp6v1e1b, atp6v1e1a, atp6v1h, 117956094 [ATPeV1A], 117946009 [ATPeV1C]) activates lamtor1 group.
  fnip1 binds flcn.
  The complex of flcn + fnip1 activates the complex of rraga + rragd/rragca/rragcb.
  skp2 inhibits rraga by ubiquitination.
  rnf152 inhibits rraga by ubiquitination.
  wnt1 group (wnt1, wnt3, wnt3a, wnt4, wnt4b, wnt5b, wnt5a, wnt6b, wnt7ba, wnt7aa, wnt7ab, wnt7bb, wnt9a, wnt9b, wnt10b, wnt10a, wnt11, wnt16, 117943670 [WNT2], 117951981 [WNT8]) activates the complex of fzd1 group (fzd1, fzd2, fzd3a, fzd4, fzd8a, fzd5, fzd9b, fzd10, 117952865 [FZD1_7], 117945919 [FZD2], 117950563 [FZD3], 117954736 [FZD5_8], 117946145 [FZD6]) + lrp5.
  The complex of fzd1 group + lrp5 activates dvl2/dvl1a/117954462 [DVL].
  dvl2/dvl1a/117954462 [DVL] inhibits gsk3ba.
  gsk3ba activates the complex of tsc1a/tsc1b/tsc2 + tbc1d7 by phosphorylation.
  117957260 [TNF] activates tnfrsf1a/si:ch211-112c15.8.
  tnfrsf1a/si:ch211-112c15.8 activates ikbkb.
  ikbkb inhibits the complex of tsc1a/tsc1b/tsc2 + tbc1d7 by phosphorylation.
  fzd1 group binds lrp5.
  ddit4/117960795 [DDIT4] activates the complex of tsc1a/tsc1b/tsc2 + tbc1d7.
  deptor/si:dkeyp-97e7.9 inhibits mtor.
  ptena inhibits Phosphatidylinositol-3,4,5-trisphosphate by phosphorylation.
  Phosphatidylinositol-3,4,5-trisphosphate activates pdpk1b.
  pdpk1b activates akt3b group (akt3b, akt1, akt2, akt3a, 117955971 [AKT]) by phosphorylation.
  akt3b group activates 117936511 [IKBKA]/117960217 [IKBKA].
  akt3b group inhibits akt1s1 and the complex of tsc1a/tsc1b/tsc2 + tbc1d7 by phosphorylation.
  akt1s1 inhibits rptor and mtor.
  117936511 [IKBKA]/117960217 [IKBKA] activates mtor by phosphorylation.
  mtor binds 117940420 [RICTOR].
  mtor activates 117947658 [RHOA], prkcaa group (prkcaa, prkcg, si:ch73-374l24.1, 117954179 [PRKCB], 117957402 [PRKCB]) and sgk2b/sgk1/si:ch211-195b13.1 by phosphorylation.
  117940420 [RICTOR] binds mapkap1 and prr5a/117938865 [PRR5].
  igf1/insb activates igf1rb group (igf1rb, igf1ra, insrb, insra).
  igf1rb group activates grb2b and si:ch211-284e13.4/si:ch73-335l21.1.
  grb2b activates sos2/117939769 [SOS].
  sos2/117939769 [SOS] activates hrasb/kras/zgc:55558.
  hrasb/kras/zgc:55558 activates braf/raf1a.
  braf/raf1a activates map2k1/map2k2a/map2k2b by phosphorylation.
  map2k1/map2k2a/map2k2b activates mapk1/mapk3 by phosphorylation.
  mapk1/mapk3 activates rps6ka1 group (rps6ka1, rps6kal, 117937627 [RPS6KA], 117946217 [RPS6KA]) by phosphorylation.
  mapk1/mapk3 inhibits the complex of tsc1a/tsc1b/tsc2 + tbc1d7 by phosphorylation.
  rps6ka1 group inhibits the complex of tsc1a/tsc1b/tsc2 + tbc1d7 by phosphorylation.
  si:ch211-284e13.4/si:ch73-335l21.1 activates pik3cb group (pik3cb, pik3cd, pik3r3b, pik3r2, pik3r1, 117940919 [PIK3CA_B_D], 117950011 [PIK3CA_B_D], 117954189 [PIK3CA_B_D], 117944918 [PIK3R1_2_3], 117950300 [PIK3R1_2_3], 117954000 [PIK3R1_2_3]) by phosphorylation.
  pik3cb group activates Phosphatidylinositol-3,4,5-trisphosphate.
  pik3cb group activates mtor by phosphorylation.
  117946625 [GRB10]/117957011 [GRB10] inhibits igf1rb group.
  rps6kb1b/rps6kb1a/117957782 [RPS6KB] inhibits si:ch211-284e13.4/si:ch73-335l21.1 by phosphorylation.

[Genes]
  117943670: protein Wnt-2b-A-like [K00182]
  wnt3 (117937212): wingless-type MMTV integration site family, member 3 [K00312]
  wnt3a (117954801): wingless-type MMTV integration site family, member 3 [K00312]
  wnt4 (117943340): wingless-type MMTV integration site family, member 4 [K00408]
  wnt4b (117946260): wingless-type MMTV integration site family, member 4 [K00408]
  wnt5b (117938754): wingless-type MMTV integration site family, member 5 [K00444]
  wnt5a (117948006): wingless-type MMTV integration site family, member 5 [K00444]
  wnt6b (117953529): wingless-type MMTV integration site family, member 6 [K00445]
  wnt7ba (117938674): wingless-type MMTV integration site family, member 7 [K00572]
  wnt7aa (117943182): wingless-type MMTV integration site family, member 7 [K00572]
  wnt7ab (117948361): wingless-type MMTV integration site family, member 7 [K00572]
  wnt7bb (117949283): wingless-type MMTV integration site family, member 7 [K00572]
  117951981: protein Wnt-8a-like [K00714]
  117940919: phosphatidylinositol 4,5-bisphosphate 3-kinase catalytic subunit alpha isoform-like [K00922; EC 2.7.1.153]
  pik3cb (117941822): phosphatidylinositol 4,5-bisphosphate 3-kinase catalytic subunit beta isoform [K00922; EC 2.7.1.153]
  pik3cd (117947614): phosphatidylinositol 4,5-bisphosphate 3-kinase catalytic subunit delta isoform isoform X1 [K00922; EC 2.7.1.153]
  117950011: phosphatidylinositol 4,5-bisphosphate 3-kinase catalytic subunit alpha isoform-like [K00922; EC 2.7.1.153]
  117954189: phosphatidylinositol 4,5-bisphosphate 3-kinase catalytic subunit alpha isoform [K00922; EC 2.7.1.153]
  wnt9a (117954570): wingless-type MMTV integration site family, member 9 [K01064]
  wnt9b (117958484): wingless-type MMTV integration site family, member 9 [K01064]
  ptena (117960373): phosphatase and tensin homolog A isoform X1 [K01110; EC 3.1.3.16, 3.1.3.48, 3.1.3.67]
  wnt10b (117947777): wingless-type MMTV integration site family, member 10 [K01357]
  wnt10a (117953528): wingless-type MMTV integration site family, member 10 [K01357]
  wnt11 (117955756): wingless-type MMTV integration site family, member 11 [K01384]
  wnt16 (117938913): wingless-type MMTV integration site family, member 16 [K01558]
  atp6v1h (117954483): V-type H+-transporting ATPase subunit H [K02144]
  atp6v1ab (117938134): V-type proton ATPase catalytic subunit A [K02145; EC 7.1.2.2]
  117956094: V-type proton ATPase catalytic subunit A-like [K02145; EC 7.1.2.2]
  atp6v1b2a (117960587): V-type H+-transporting ATPase subunit B [K02147]
  atp6v1c2 (117935331): V-type H+-transporting ATPase subunit C [K02148]
  117946009: V-type H+-transporting ATPase subunit C [K02148]
  atp6v1c1b (117956530): V-type H+-transporting ATPase subunit C [K02148]
  atp6v1d (117961923): V-type H+-transporting ATPase subunit D [K02149]
  atp6v1e1b (117938827): V-type H+-transporting ATPase subunit E [K02150]
  atp6v1e1a (117949074): V-type H+-transporting ATPase subunit E [K02150]
  117945919: frizzled 2 [K02235]
  fzd2 (117957955): frizzled 2 [K02235]
  117950563: frizzled 3 [K02329]
  fzd3a (117961772): frizzled 3 [K02329]
  dvl2 (117934671): segment polarity protein dishevelled [K02353]
  dvl1a (117947370): segment polarity protein dishevelled [K02353]
  117954462: segment polarity protein dishevelled [K02353]
  fzd4 (117942177): frizzled 4 [K02354]
  fzd8a (117938086): frizzled 5/8 [K02375]
  fzd5 (117952434): frizzled 5/8 [K02375]
  117954736: frizzled 5/8 [K02375]
  117946145: frizzled 6 [K02376]
  fzd1 (117946526): frizzled 1/7 [K02432]
  117952865: frizzled 1/7 [K02432]
  117944918: phosphatidylinositol 3-kinase regulatory subunit alpha-like isoform X1 [K02649]
  117950300: phosphatidylinositol 3-kinase regulatory subunit gamma-like isoform X1 [K02649]
  pik3r3b (117950796): phosphoinositide-3-kinase, regulatory subunit 3b (gamma) [K02649]
  pik3r2 (117953620): phosphatidylinositol 3-kinase regulatory subunit beta isoform X1 [K02649]
  117954000: phosphatidylinositol 3-kinase regulatory subunit gamma-like [K02649]
  pik3r1 (117959815): phosphatidylinositol 3-kinase regulatory subunit alpha isoform X1 [K02649]
  prkcaa (117937306): protein kinase C, alpha, a isoform X1 [K02677; EC 2.7.11.13]
  si:ch73-374l24.1 (117957906): protein kinase C alpha type isoform X1 [K02677; EC 2.7.11.13]
  hrasb (117949110): HRas proto-oncogene, GTPase b [K02833]
  fzd9b (117942225): frizzled 9/10 [K02842]
  fzd10 (117945148): frizzled 9/10 [K02842]
  rps6 (117955701): small subunit ribosomal protein S6e [K02991]
  lrp5 (117948740): low density lipoprotein receptor-related protein 5/6 [K03068]
  gsk3ba (117952380): glycogen synthase kinase-3 beta isoform X1 [K03083; EC 2.7.11.26]
  sos2 (117935404): son of sevenless homolog 2 isoform X1 [K03099]
  117939769: son of sevenless [K03099]
  117957260: tumor necrosis factor superfamily, member 2 [K03156]
  tnfrsf1a (117946254): tumor necrosis factor receptor superfamily member 1A isoform X1 [K03158]
  si:ch211-112c15.8 (117947296): tumor necrosis factor receptor superfamily member 1A [K03158]
  wnt1 (117947785): wingless-type MMTV integration site family, member 1 [K03209]
  eif4ba (117943542): translation initiation factor 4B [K03258]
  eif4eb (117935638): translation initiation factor 4E [K03259]
  117940918: translation initiation factor 4E [K03259]
  eif4ea (117951576): translation initiation factor 4E [K03259]
  eif4e2 (117954294): translation initiation factor 4E [K03259]
  eif4e1c (117960603): translation initiation factor 4E [K03259]
  skp2 (117959233): F-box and leucine-rich repeat protein 1 (S-phase kinase-associated protein 2) [K03875]
  grb2b (117957842): growth factor receptor-bound protein 2b [K04364]
  braf (117938524): serine/threonine-protein kinase B-raf isoform X1 [K04365; EC 2.7.11.1]
  raf1a (117947286): raf-1 proto-oncogene, serine/threonine kinase a isoform X1 [K04366; EC 2.7.11.1]
  map2k1 (117949315): dual specificity mitogen-activated protein kinase kinase 1 [K04368; EC 2.7.12.2]
  map2k2a (117950204): dual specificity mitogen-activated protein kinase kinase 2a [K04369; EC 2.7.12.2]
  map2k2b (117954500): dual specificity mitogen-activated protein kinase kinase 2b [K04369; EC 2.7.12.2]
  lamtor3 (117935506): ragulator complex protein LAMTOR3 [K04370]
  mapk1 (117944578): mitogen-activated protein kinase 1 [K04371; EC 2.7.11.24]
  mapk3 (117957522): mitogen-activated protein kinase 3 [K04371; EC 2.7.11.24]
  rps6ka1 (117936384): ribosomal protein S6 kinase alpha-1 isoform X1 [K04373; EC 2.7.11.1]
  117937627: ribosomal protein S6 kinase alpha-3 isoform X1 [K04373; EC 2.7.11.1]
  117946217: ribosomal protein S6 kinase alpha-2-like isoform X1 [K04373; EC 2.7.11.1]
  rps6kal (117951776): ribosomal protein S6 kinase alpha-6 isoform X1 [K04373; EC 2.7.11.1]
  akt3b (117934639): RAC-gamma serine/threonine-protein kinase [K04456; EC 2.7.11.1]
  akt1 (117936379): RAC-alpha serine/threonine-protein kinase [K04456; EC 2.7.11.1]
  akt2 (117941951): RAC-beta serine/threonine-protein kinase [K04456; EC 2.7.11.1]
  117955971: RAC-beta serine/threonine-protein kinase-like [K04456; EC 2.7.11.1]
  akt3a (117959968): RAC-gamma serine/threonine-protein kinase isoform X1 [K04456; EC 2.7.11.1]
  117936511: inhibitor of nuclear factor kappa-B kinase subunit alpha-like [K04467; EC 2.7.11.10]
  117960217: inhibitor of nuclear factor kappa-B kinase subunit alpha-like isoform X1 [K04467; EC 2.7.11.10]
  117947658: rho-related GTP-binding protein RhoA-D isoform X1 [K04513]
  insb (117951814): preproinsulin b [K04526]
  insrb (117950623): insulin receptor b isoform X1 [K04527; EC 2.7.10.1]
  insra (117953563): insulin receptor a [K04527; EC 2.7.10.1]
  rps6kb1b (117938607): ribosomal protein S6 kinase beta-1 [K04688; EC 2.7.11.1]
  rps6kb1a (117955517): ribosomal protein S6 kinase beta-1 isoform X1 [K04688; EC 2.7.11.1]
  117957782: ribosomal protein S6 kinase beta-2-like [K04688; EC 2.7.11.1]
  igf1rb (117945857): insulin-like growth factor 1b receptor isoform X1 [K05087; EC 2.7.10.1]
  igf1ra (117948865): insulin-like growth factor 1a receptor isoform X1 [K05087; EC 2.7.10.1]
  igf1 (117938750): insulin-like growth factor I [K05459]
  pdpk1b (117937188): 3-phosphoinositide-dependent protein kinase 1 [K06276; EC 2.7.11.1]
  slc3a2a (117934540): solute carrier family 3, member 2 [K06519]
  117940693: solute carrier family 3, member 2 [K06519]
  117942188: solute carrier family 3, member 2 [K06519]
  prkaa2 (117950155): 5'-AMP-activated protein kinase catalytic subunit alpha-2 [K07198; EC 2.7.11.31]
  prkaa1 (117959858): 5'-AMP-activated protein kinase catalytic subunit alpha-1 isoform X1 [K07198; EC 2.7.11.31]
  mtor (117947276): serine/threonine-protein kinase mTOR isoform X1 [K07203; EC 2.7.11.1]
  rptor (117956134): regulatory associated protein of mTOR [K07204]
  117945052: eukaryotic translation initiation factor 4E-binding protein 1-like [K07205]
  117959637: eukaryotic translation initiation factor 4E-binding protein 2-like [K07205]
  tsc1a (117944830): TSC complex subunit 1a isoform X1 [K07206]
  tsc1b (117959348): TSC complex subunit 1b [K07206]
  tsc2 (117958819): tuberin isoform X1 [K07207]
  rhebl1 (117944078): ras homolog, mTORC1 binding like 1 [K07208]
  rheb (117954566): GTP-binding protein Rheb [K07208]
  ikbkb (117945478): inhibitor of nuclear factor kappa-B kinase subunit beta [K07209; EC 2.7.11.10]
  stk11 (117954694): serine/threonine-protein kinase STK11 [K07298; EC 2.7.11.1]
  kras (117948705): GTPase KRas isoform X1 [K07827]
  zgc:55558 (117958506): GTPase HRas [K07827]
  mlst8 (117936917): target of rapamycin complex subunit LST8 [K08266]
  117940420: rapamycin-insensitive companion of mTOR [K08267]
  ulk2 (117942111): serine/threonine-protein kinase ULK2 [K08269; EC 2.7.11.1]
  ddit4 (117937257): DNA-damage-inducible transcript 4 [K08270]
  117960795: DNA-damage-inducible transcript 4 [K08270]
  strada (117958080): STE20-related kinase adapter protein alpha isoform X1 [K08271]
  cab39l (117939367): calcium binding protein 39 [K08272]
  cab39 (117942026): calcium binding protein 39 [K08272]
  cab39l1 (117951888): calcium binding protein 39 [K08272]
  flcn (117946222): folliculin [K09594]
  117939074: CAP-Gly domain-containing linker protein 1 [K10421]
  clip1a (117944326): CAP-Gly domain-containing linker protein 1 [K10421]
  117948072: CAP-Gly domain-containing linker protein 1 [K10421]
  clip1b (117959132): CAP-Gly domain-containing linker protein 1 [K10421]
  telo2 (117937450): telomere length regulation protein [K11137]
  sgk2b (117945866): LOW QUALITY PROTEIN: serine/threonine-protein kinase Sgk2b [K13302; EC 2.7.11.1]
  si:ch211-195b13.1 (117956883): STKc_SGK domain-containing protein isoform X1 [K13302; EC 2.7.11.1]
  sgk1 (117961438): serine/threonine-protein kinase Sgk1 isoform X1 [K13302; EC 2.7.11.1]
  117947973: solute carrier family 7 (L-type amino acid transporter), member 5 [K13780]
  slc7a5 (117949089): solute carrier family 7 (L-type amino acid transporter), member 5 [K13780]
  sec13 (117943459): protein SEC13 homolog isoform X1 [K14004]
  seh1l (117946041): nucleoporin SEH1 isoform X1 [K14299]
  slc38a9 (117959353): solute carrier family 38 (sodium-coupled neutral amino acid transporter), member 9 [K14995]
  rnf152 (117937937): E3 ubiquitin-protein ligase rnf152 [K15705; EC 2.3.2.27]
  117938143: phosphatidate phosphatase LPIN2-like isoform X1 [K15728; EC 3.1.3.4]
  117943220: phosphatidate phosphatase LPIN2-like isoform X1 [K15728; EC 3.1.3.4]
  lpin1 (117949681): phosphatidate phosphatase LPIN1 isoform X1 [K15728; EC 3.1.3.4]
  lpin2 (117953771): phosphatidate phosphatase LPIN2 isoform X1 [K15728; EC 3.1.3.4]
  si:ch73-21k16.1 (117961138): phosphatidate phosphatase LPIN1 isoform X1 [K15728; EC 3.1.3.4]
  si:ch211-284e13.4 (117955928): insulin receptor substrate 1 [K16172]
  si:ch73-335l21.1 (117962219): insulin receptor substrate 1 [K16172]
  akt1s1 (117957591): proline-rich AKT1 substrate 1 [K16184]
  rraga (117955652): Ras-related GTP-binding protein A/B [K16185]
  rragd (117935490): Ras-related GTP-binding protein C/D [K16186]
  rragca (117946456): Ras-related GTP-binding protein C/D [K16186]
  rragcb (117957335): Ras-related GTP-binding protein C/D [K16186]
  lamtor5 (117948176): ragulator complex protein LAMTOR5 [K16344]
  stradb (117939191): STE20-related kinase adapter protein beta isoform X1 [K17532]
  117954179: protein kinase C beta type isoform X1 [K19662; EC 2.7.11.13]
  117957402: protein kinase C beta type-like isoform X1 [K19662; EC 2.7.11.13]
  prkcg (117946209): protein kinase C gamma type [K19663; EC 2.7.11.13]
  117946625: growth factor receptor-bound protein 10-like isoform X1 [K20064]
  117957011: growth factor receptor-bound protein 10-like isoform X1 [K20064]
  sesn2 (117957363): sestrin 2 [K20394]
  tbc1d7 (117951036): TBC1 domain family member 7 [K20396]
  lamtor1 (117938682): ragulator complex protein LAMTOR1 [K20397]
  lamtor2 (117946415): ragulator complex protein LAMTOR2 [K20398]
  fnip1 (117955976): folliculin-interacting protein 1 [K20400]
  si:dkeyp-97e7.9 (117943310): DEP domain-containing mTOR-interacting protein [K20402]
  deptor (117945732): DEP domain-containing mTOR-interacting protein [K20402]
  tti1 (117948209): TELO2-interacting protein 1 [K20403]
  depdc5 (117954264): SEA/GATOR complex protein SEA1/DEPDC5 [K20404]
  nprl2 (117942985): nitrogen permease regulator 2 [K20405]
  nprl3 (117958019): nitrogen permease regulator 3 [K20406]
  mios (117945829): SEA/GATOR complex protein SEA4/MIOS [K20407]
  wdr24 (117936612): SEA/GATOR complex protein SEA2/WDR24 [K20408]
  mapkap1 (117959525): target of rapamycin complex 2 subunit MAPKAP1/AVO1 [K20410]
  117938865: proline-rich protein 5 [K20411]
  prr5a (117949564): proline-rich protein 5 [K20411]
  ulk1a (117945041): serine/threonine-protein kinase ULK1a isoform X1 [K21357; EC 2.7.11.1]
  ulk1b (117958939): serine/threonine-protein kinase ULK1 isoform X1 [K21357; EC 2.7.11.1]
  castor1 (117945124): cytosolic arginine sensor for mTORC1 subunit 1 [K23080]
  castor2 (117955788): cytosolic arginine sensor for mTORC1 subunit 2 [K23081]
